L-methionine biosynthesis via de novo pathway in Flavobacterium noncentrifugens

Class: Amino-acid biosynthesis. Proteins placed by automatic annotation (unreviewed entries).

Sub-pathway: L-homoserine from L-aspartate
Step 1 of 3: aspartate kinase (EC 2.7.2.4). Genes: SAMN04487935_0449 (A0A1G8S8G3)
  L-aspartate + ATP = 4-phospho-L-aspartate + ADP [RHEA:23776]
Step 1 of 3: aspartate kinase (EC 2.7.2.4); homoserine dehydrogenase (EC 1.1.1.3). Genes: SAMN04487935_2806 (A0A1G8ZZ49)
  L-aspartate + ATP = 4-phospho-L-aspartate + ADP [RHEA:23776]
  L-homoserine + NAD(+) = L-aspartate 4-semialdehyde + NADH + H(+) [RHEA:15757]
  L-homoserine + NADP(+) = L-aspartate 4-semialdehyde + NADPH + H(+) [RHEA:15761]
Step 2 of 3: aspartate-semialdehyde dehydrogenase (EC 1.2.1.11). Genes: asd (SAMN04487935_0466, A0A1G8S9X1)
  L-aspartate 4-semialdehyde + phosphate + NADP(+) = 4-phospho-L-aspartate + NADPH + H(+) [RHEA:24284]
Step 3 of 3: homoserine dehydrogenase (EC 1.1.1.3). Genes: SAMN04487935_3148 (A0A1G9B1J4)
  L-homoserine + NAD(+) = L-aspartate 4-semialdehyde + NADH + H(+) [RHEA:15757]
  L-homoserine + NADP(+) = L-aspartate 4-semialdehyde + NADPH + H(+) [RHEA:15761]

Sub-pathway: L-methionine from L-homocysteine (MetH route)
Step 1 of 1: methionine synthase (EC 2.1.1.13). Genes: SAMN04487935_3151 (A0A1G9B1T4)
  (6S)-5-methyl-5,6,7,8-tetrahydrofolate + L-homocysteine = (6S)-5,6,7,8-tetrahydrofolate + L-methionine [RHEA:11172]
